Protoporphyrin-IX biosynthesis in Stenotrophomonas humi

Class: Porphyrin-containing compound metabolism. Proteins placed by automatic annotation (unreviewed entries).

Sub-pathway: 5-aminolevulinate from L-glutamyl-tRNA(Glu)
Step 1 of 2: glutamyl-tRNA reductase (EC 1.2.1.70). Genes: hemA (ABB26_07590, A0A0R0CDG6)
  (S)-4-amino-5-oxopentanoate + tRNA(Glu) + NADP(+) = L-glutamyl-tRNA(Glu) + NADPH + H(+) [RHEA:12344]
Step 2 of 2: glutamate-1-semialdehyde 2,1-aminomutase (EC 5.4.3.8). Genes: hemL (ABB26_06725, A0A0R0C4M6)
  (S)-4-amino-5-oxopentanoate = 5-aminolevulinate [RHEA:14265]

Sub-pathway: coproporphyrinogen-III from 5-aminolevulinate
Step 1 of 4: porphobilinogen synthase (EC 4.2.1.24). Genes: ABB26_11335 (A0A0R0C0N5)
  2 5-aminolevulinate = porphobilinogen + 2 H2O + H(+) [RHEA:24064]
Step 2 of 4: hydroxymethylbilane synthase (EC 2.5.1.61). Genes: hemC (ABB26_15055, A0A0R0BYL8)
  4 porphobilinogen + H2O = hydroxymethylbilane + 4 NH4(+) [RHEA:13185]
Step 3 of 4: uroporphyrinogen-III synthase (EC 4.2.1.75). Genes: ABB26_10905 (A0A0R0CC12)
  hydroxymethylbilane = uroporphyrinogen III + H2O [RHEA:18965]
Step 4 of 4: uroporphyrinogen decarboxylase (EC 4.1.1.37). Genes: hemE (ABB26_04015, A0A0R0C7Y4)
  uroporphyrinogen III + 4 H(+) = coproporphyrinogen III + 4 CO2 [RHEA:19865]

Sub-pathway: protoporphyrinogen-IX from coproporphyrinogen-III (AdoMet route)
Step 1 of 1: coproporphyrinogen dehydrogenase (EC 1.3.98.3). Genes: ABB26_04905 (A0A0R0CGS4)
  coproporphyrinogen III + 2 S-adenosyl-L-methionine = protoporphyrinogen IX + 2 5'-deoxyadenosine + 2 L-methionine + 2 CO2 [RHEA:15425]

Sub-pathway: protoporphyrinogen-IX from coproporphyrinogen-III (O2 route)
Step 1 of 1: coproporphyrinogen oxidase (EC 1.3.3.3). Genes: hemF (ABB26_11980, A0A0R0CE34)
  coproporphyrinogen III + O2 + 2 H(+) = protoporphyrinogen IX + 2 CO2 + 2 H2O [RHEA:18257]

Sub-pathway: protoporphyrin-IX from protoporphyrinogen-IX
Step 1 of 1. Genes: ABB26_13590 (A0A0R0CA19)
  protoporphyrinogen IX + 3 A = protoporphyrin IX + 3 AH2 [RHEA:62000]
